One subsystem of EMBL GEMs Desulfotalea psychrophila LSv54, a genome-scale metabolic model of Desulfotalea psychrophila LSv54: 14 reactions and 12 genes.
The model file names no subsystems; reactions are grouped by the subsystem or pathway that their identifiers have in BiGG, VMH, KEGG or MetaCyc, so a group may be only a fragment of its pathway.

1. Cytochrome oxidase bd (ubiquinol-8: 2 protons)
   2 H+ [cytosol] + 0.5 O2 [cytosol] + Ubiquinol-8 [cytosol] -> H2O [cytosol] + Ubiquinone-8 [cytosol] + 2 H+ [extracellular space]
   Genes: WP_011188168.1 and WP_011188169.1

2. Cytochrome oxidase bd (ubiquinol-8: 2 protons) (periplasm)
   2 H+ [cytosol] + 0.5 O2 [cytosol] + Ubiquinol-8 [cytosol] -> H2O [cytosol] + Ubiquinone-8 [cytosol] + 2 H+ [periplasm]
   Genes: WP_011188168.1 and WP_011188169.1

3. Formate dehydrogenase (quinone-8: 2 protons), EC 1.2.2.1
   Formate [cytosol] + 3 H+ [cytosol] + Ubiquinone-8 [cytosol] -> CO2 [cytosol] + Ubiquinol-8 [cytosol] + 2 H+ [extracellular space]
   Genes: WP_011189010.1

4. Hydrogenase (ubiquinone-8: 2 protons)
   2 H+ [cytosol] + H2 [cytosol] + Ubiquinone-8 [cytosol] -> Ubiquinol-8 [cytosol] + 2 H+ [extracellular space]
   Genes: WP_011187405.1 and WP_011187820.1

5. Hydrogenase (ubiquinone-8: 2 protons) (periplasm)
   2 H+ [cytosol] + H2 [cytosol] + Ubiquinone-8 [cytosol] -> Ubiquinol-8 [cytosol] + 2 H+ [periplasm]
   Genes: WP_011187405.1 and WP_011187820.1

6. L-Lactate dehydrogenase (ubiquinone), EC 1.1.2.3
   L-Lactate + Ubiquinone-8 -> Pyruvate + Ubiquinol-8  (cytosol)
   Genes: WP_041277612.1 or (WP_011190246.1 and WP_011190247.1 and WP_011190248.1)

7. Nitrite Reductase (NADH), EC 1.7.1.4
   5 H+ + 3 NADH + Nitrite -> 2 H2O + 3 NAD+ + Ammonium  (cytosol)
   Genes: WP_011188905.1

8. Thioredoxin reductase (NADPH), EC 1.8.1.9
   H+ + NADPH + Oxidized thioredoxin -> NADP+ + Reduced thioredoxin  (cytosol)
   Genes: WP_011188054.1 or WP_011188191.1

9. Cytochrome oxidase bd (menaquinol-8: 2 protons) (periplasm)
   2 H+ [cytosol] + Menaquinol 8 [cytosol] + 0.5 O2 [cytosol] -> H2O [cytosol] + Menaquinone 8 [cytosol] + 2 H+ [periplasm]
   Genes: WP_011188168.1 and WP_011188169.1

10. Hydrogenase (menaquinone8: 2 protons) (periplasm)
   2 H+ [cytosol] + H2 [cytosol] + Menaquinone 8 [cytosol] -> Menaquinol 8 [cytosol] + 2 H+ [periplasm]
   Genes: WP_011187405.1 and WP_011187820.1

11. L-Lactate dehydrogenase (menaquinone), EC 1.1.2.3
   L-Lactate + Menaquinone 8 -> Menaquinol 8 + Pyruvate  (cytosol)
   Genes: WP_041277612.1 or (WP_011190246.1 and WP_011190247.1 and WP_011190248.1)

12. Hydrogenase (Demethylmenaquinone-8: 2 protons), EC 1.18.99.1
   2-Demethylmenaquinone 8 [cytosol] + 2 H+ [cytosol] + H2 [cytosol] -> 2-Demethylmenaquinol 8 [cytosol] + 2 H+ [extracellular space]
   Genes: WP_011187405.1 and WP_011187820.1

13. Trimethylamine N-oxide reductase (demethylmenaquinol 8)
   2-Demethylmenaquinol 8 [cytosol] + H+ [extracellular space] + Trimethylamine N-oxide [extracellular space] -> 2-Demethylmenaquinone 8 [cytosol] + H2O [extracellular space] + Trimethylamine [extracellular space]

14. Hydrogenase (Demethylmenaquinone-8: 2 protons) (periplasm), EC 1.18.99.1
   2-Demethylmenaquinone 8 [cytosol] + 2 H+ [cytosol] + H2 [cytosol] -> 2-Demethylmenaquinol 8 [cytosol] + 2 H+ [periplasm]
   Genes: WP_011187405.1 and WP_011187820.1

Genes: WP_011188168.1, WP_011188169.1, WP_011189010.1, WP_011187405.1, WP_011187820.1, WP_041277612.1, WP_011190246.1, WP_011190247.1, WP_011190248.1, WP_011188905.1, WP_011188054.1, WP_011188191.1

Subsystem: Oxidative Phosphorylation